Organism: Oryzihumus leptocrescens. Proteins placed by automatic annotation (unreviewed entries).

Sub-pathway: L-histidine from 5-phospho-alpha-D-ribose 1-diphosphate
Step 1 of 9: ATP phosphoribosyltransferase (EC 2.4.2.17). Genes: hisG (FB474_2122, A0A542ZK47)
  1-(5-phospho-beta-D-ribosyl)-ATP + diphosphate = 5-phospho-alpha-D-ribose 1-diphosphate + ATP [RHEA:18473]
Step 2 of 9: phosphoribosyl-ATP diphosphatase (EC 3.6.1.31). Genes: hisE (FB474_2123, A0A542ZK55)
  1-(5-phospho-beta-D-ribosyl)-ATP + H2O = 1-(5-phospho-beta-D-ribosyl)-5'-AMP + diphosphate + H(+) [RHEA:22828]
Step 3 of 9: phosphoribosyl-AMP cyclohydrolase (EC 3.5.4.19); phosphoribosyl-ATP diphosphatase (EC 3.6.1.31). Genes: hisI (FB474_2109, A0A542ZK29)
  1-(5-phospho-beta-D-ribosyl)-5'-AMP + H2O = 1-(5-phospho-beta-D-ribosyl)-5-[(5-phospho-beta-D-ribosylamino)methylideneamino]imidazole-4-carboxamide [RHEA:20049]
  1-(5-phospho-beta-D-ribosyl)-ATP + H2O = 1-(5-phospho-beta-D-ribosyl)-5'-AMP + diphosphate + H(+) [RHEA:22828]
Step 4 of 9: 1-(5-phosphoribosyl)-5-[(5-phosphoribosylamino)methylideneamino]imidazole-4-carboxamide isomerase (EC 5.3.1.16). Genes: hisA (FB474_2237, A0A542ZKG2)
  1-(5-phospho-beta-D-ribosyl)-5-[(5-phospho-beta-D-ribosylamino)methylideneamino]imidazole-4-carboxamide = 5-[(5-phospho-1-deoxy-D-ribulos-1-ylimino)methylamino]-1-(5-phospho-beta-D-ribosyl)imidazole-4-carboxamide [RHEA:15469]
Step 5 of 9: imidazole glycerol-phosphate synthase (EC 4.3.2.10). Genes: hisF (FB474_2113, A0A542ZK45)
  5-[(5-phospho-1-deoxy-D-ribulos-1-ylimino)methylamino]-1-(5-phospho-beta-D-ribosyl)imidazole-4-carboxamide + L-glutamine = D-erythro-1-(imidazol-4-yl)glycerol 3-phosphate + 5-amino-1-(5-phospho-beta-D-ribosyl)imidazole-4-carboxamide + L-glutamate + H(+) [RHEA:24793]
Step 5 of 9: imidazole glycerol-phosphate synthase (EC 4.3.2.10); glutaminase (EC 3.5.1.2). Genes: hisH (FB474_2238, A0A542ZKM0)
  5-[(5-phospho-1-deoxy-D-ribulos-1-ylimino)methylamino]-1-(5-phospho-beta-D-ribosyl)imidazole-4-carboxamide + L-glutamine = D-erythro-1-(imidazol-4-yl)glycerol 3-phosphate + 5-amino-1-(5-phospho-beta-D-ribosyl)imidazole-4-carboxamide + L-glutamate + H(+) [RHEA:24793]
  L-glutamine + H2O = L-glutamate + NH4(+) [RHEA:15889]
Step 6 of 9: imidazoleglycerol-phosphate dehydratase (EC 4.2.1.19). Genes: hisB (FB474_2240, A0A542ZL05)
  D-erythro-1-(imidazol-4-yl)glycerol 3-phosphate = 3-(imidazol-4-yl)-2-oxopropyl phosphate + H2O [RHEA:11040]
Step 7 of 9: histidinol-phosphate transaminase (EC 2.6.1.9). Genes: hisC (FB474_2241, A0A542ZKF6)
  L-histidinol phosphate + 2-oxoglutarate = 3-(imidazol-4-yl)-2-oxopropyl phosphate + L-glutamate [RHEA:23744]
Step 8 of 9: histidinol-phosphatase (EC 3.1.3.15). Genes: FB474_2793 (A0A542ZLZ0)
  L-histidinol phosphate + H2O = L-histidinol + phosphate [RHEA:14465]
Step 9 of 9: histidinol dehydrogenase (EC 1.1.1.23). Genes: hisD (FB474_2242, A0A542ZKF9)
  L-histidinol + 2 NAD(+) + H2O = L-histidine + 2 NADH + 3 H(+) [RHEA:20641]

Pathway: L-histidine biosynthesis (amino-acid biosynthesis) in Oryzihumus leptocrescens.
